L-lysine degradation via saccharopine pathway in Chlamydia serpentis

Class: Amino-acid degradation. Proteins placed by automatic annotation (unreviewed entries).

Sub-pathway: glutaryl-CoA from L-lysine
Step 6 of 6: dihydrolipoyllysine-residue succinyltransferase (EC 2.3.1.61). Genes: odhB (C10C_0342, A0A2R8FAT9)
  N(6)-[(R)-dihydrolipoyl]-L-lysyl-[protein] + succinyl-CoA = N(6)-[(R)-S(8)-succinyldihydrolipoyl]-L-lysyl-[protein] + CoA [RHEA:15213]
